# Protein processing in endoplasmic reticulum - Spirosoma foliorum
KEGG pathway sfol04141
Organism: Spirosoma foliorum (Prokaryotes > Bacteria > Bacteroidota > Spirosoma)
Genes are placed on KEGG's reference pathway by orthology. The organism may not use every step.
Class: Genetic Information Processing > Folding, sorting and degradation

[Genes]
* htpG (H3H32_15070): molecular chaperone HtpG [K04079]
* H3H32_12415: Hsp20/alpha crystallin family protein [K13993]
* H3H32_24240: Hsp20/alpha crystallin family protein [K13993]
* H3H32_28880: Hsp20 family protein [K13993]
